EMBL GEMs Listeria monocytogenes EGD e: Alanine and Aspartate Metabolism
Organism: Listeria monocytogenes EGD e
5 reactions and 7 genes.
The model file names no subsystems; reactions are grouped by the subsystem or pathway that their identifiers have in BiGG, VMH, KEGG or MetaCyc, so a group may be only a fragment of its pathway.

reaction | equation | compartment | EC | gene rule | PMID
Alanine racemase | L-Alanine ⇌ D-Alanine | cytosol | 5.1.1.1 | NP_464412.1 | -
L-asparaginase | L-Asparagine + H2O → L-Aspartate + Ammonium | cytosol | 3.5.1.38 | NP_465464.1 | -
Asparagine synthase (glutamine-hydrolysing) | L-Aspartate + ATP + L-Glutamine + H2O → AMP + L-Asparagine + L-Glutamate + H+ + Diphosphate | cytosol | 6.3.5.4 | NP_465188.1 or NP_465293.1 | -
Aspartate transaminase | 2-Oxoglutarate + L-Aspartate ⇌ L-Glutamate + Oxaloacetate | cytosol | 2.6.1.1 | NP_465421.1 or NP_465776.1 | -
L-aspartate oxidase | L-Aspartate + H2O + O2 → Hydrogen peroxide + Ammonium + Oxaloacetate | cytosol | 1.4.3.2 | NP_465547.1 | -